Organism: Natrialba magadii ATCC 43099, genome GCF_000025625.1 (Euryarchaeota); 11 of 24 orthologous groups of one pathway present.

- CysG, Uroporphyrinogen-III C-methyltransferase (COG0007; EC 2.1.1.107): NMAG_RS09610 (WP_004267443.1, 283 aa)
- CobB, Cobyrinic acid a,c-diamide synthase (COG1797; EC 6.3.5.9;EC6.3.5.11): NMAG_RS15335 (WP_004214519.1, 453 aa)
- BtuR, ATP:corrinoid adenosyltransferase (COG2109; EC 2.5.1.17): NMAG_RS14820 (WP_004214658.1, 239 aa)
- PduO, Cob(II)alamin adenosyltransferase (COG2096; EC 2.5.1.17): NMAG_RS01800 (WP_004213903.1, 177 aa)
- CobQ, Cobyric acid synthase (COG1492; EC 6.3.5.10): NMAG_RS14795 (WP_004214666.1, 563 aa)
- CbiB, Cobalamin biosynthesis protein CobD/CbiB (COG1270; EC 6.3.1.10): NMAG_RS04725 (WP_004216800.1, 340 aa)
- CobY, GTP:adenosylcobinamide-phosphate guanylyltransferase (COG2266; EC 2.7.7.62): NMAG_RS04735 (WP_004216802.1, 243 aa)
- CobS, Cobalamin synthase CobS (adenosylcobinamide-GDP ribazoletransferase) (COG0368; EC 2.7.8.26): NMAG_RS04730 (WP_004216801.1, 253 aa)
- SirB, Sirohydrochlorin ferrochelatase (COG2138; EC 4.99.1.3): NMAG_RS15510 (WP_004216033.1, 301 aa)
- CobT, NaMN:DMB phosphoribosyltransferase (COG2038; EC 2.4.2.21): NMAG_RS04740 (WP_004216803.1, 388 aa)
- CbiZ, Adenosylcobinamide hydrolase (COG1865; EC 3.5.1.90): NMAG_RS04750 (WP_004216805.1, 288 aa)
Not found in this genome: CobF (COG2243), CobJ (COG1010), CobM (COG2875), CobK (COG2099), CobL (COG2241), CobL (COG2242), CobH (COG2082), CobN (COG1429), CobT2 (COG4547), CobU (COG2087), CbiK (COG4822), CbiG (COG2073), CbiD (COG1903)

Pathway or system: Cobalamine/B12 biosynthesis.
